Pathway: Nonribosomal peptide structures - Bifidobacterium subtile
KEGG pathway bsue01054
Organism: Bifidobacterium subtile (Prokaryotes > Bacteria > Actinomycetota > Bifidobacterium)
The steps and any description are KEGG's general ones. This genome's genes are matched to them by orthology.
Class: Metabolism > Metabolism of terpenoids and polyketides

Genes:
* BS3272_00610: amino acid racemase [K01779; EC 5.1.1.13]
* BS3272_03760: amino acid racemase [K01779; EC 5.1.1.13]

Compounds on the reference map, across all species:
L-Serine; Viomycin; Bleomycin B2; Microcystin LR; Gramicidin S; Pristinamycin IA; Mycosubtilin; Tyrocidine; Fengycin; Surfactin; Lichenysin D; Iturin A; Bacillomycin D; Syringomycin; Bacitracin A; Aminomalonyl-[acp]; Colibactin
